D-alanine biosynthesis in Vibrio sinaloensis DSM 21326

Class: Amino-acid biosynthesis. Proteins placed by automatic annotation (unreviewed entries).

Sub-pathway: D-alanine from L-alanine
Step 1 of 1: alanine racemase (EC 5.1.1.1). Genes: alr (VISI1226_19239, E8M2C6)
  L-alanine = D-alanine [RHEA:20249]
